# glysoja_018407 targets (part 2 of 2)

Organism: Glycine soja
Source: PlantRegMap
Method: promoter scan with the factor's binding motif, no further support

Genes with the motif in their promoter, continued:
glysoja_015628 glysoja_019148 glysoja_024021 glysoja_037224 glysoja_021736 glysoja_046940 glysoja_032188 glysoja_032750 glysoja_029818 glysoja_010678 glysoja_044049 glysoja_041968 glysoja_031305 glysoja_010885 glysoja_028197 glysoja_024095 glysoja_010932 glysoja_020425 glysoja_003367 glysoja_015156 glysoja_045207 glysoja_019489 glysoja_016059 glysoja_006845 glysoja_017807
glysoja_022443 glysoja_034721 glysoja_039356 glysoja_019727 glysoja_028820 glysoja_015589 glysoja_045323 glysoja_007859 glysoja_037488 glysoja_030762 glysoja_040930 glysoja_039655 glysoja_025337 glysoja_013152 glysoja_042186 glysoja_010566 glysoja_005493 glysoja_006529 glysoja_026129 glysoja_031975 glysoja_032912 glysoja_006085 glysoja_027410 glysoja_022312 glysoja_049416
glysoja_000776 glysoja_032088 glysoja_026969 glysoja_050308 glysoja_011382 glysoja_002137 glysoja_012919 glysoja_004022 glysoja_001553 glysoja_013956 glysoja_041688 glysoja_022106 glysoja_014191 glysoja_033947 glysoja_030250 glysoja_047655 glysoja_021930 glysoja_007774 glysoja_006179 glysoja_042324 glysoja_037037 glysoja_040362 glysoja_003398 glysoja_028851 glysoja_029708
glysoja_023706 glysoja_021020 glysoja_021488 glysoja_024338 glysoja_045053 glysoja_017160 glysoja_020144 glysoja_026857 glysoja_035936 glysoja_017329 glysoja_017713 glysoja_041060 glysoja_044225 glysoja_025154 glysoja_049353 glysoja_009062 glysoja_004819 glysoja_042745 glysoja_007980 glysoja_025663 glysoja_035205 glysoja_031297 glysoja_025207 glysoja_009740 glysoja_026066
glysoja_028327 glysoja_016568 glysoja_008000 glysoja_047481 glysoja_040079 glysoja_010164 glysoja_003275 glysoja_008102 glysoja_023933 glysoja_020760 glysoja_008669 glysoja_001073 glysoja_044205 glysoja_035298 glysoja_047025 glysoja_047750 glysoja_011438 glysoja_029936 glysoja_036427 glysoja_043854 glysoja_009735 glysoja_031783 glysoja_016312 glysoja_009491 glysoja_012940
glysoja_018865 glysoja_014828 glysoja_025545 glysoja_018488 glysoja_031080 glysoja_012264 glysoja_005301 glysoja_029812 glysoja_045391 glysoja_003967 glysoja_024391 glysoja_010580 glysoja_002110 glysoja_046942 glysoja_043945 glysoja_026122 glysoja_012524 glysoja_004495 glysoja_000233 glysoja_016400 glysoja_036227 glysoja_021500 glysoja_031642 glysoja_040323 glysoja_024157
glysoja_029525 glysoja_015696 glysoja_025776 glysoja_000385 glysoja_031118 glysoja_001047 glysoja_030324 glysoja_010501 glysoja_032421 glysoja_044777 glysoja_003632 glysoja_023540 glysoja_043501 glysoja_002395 glysoja_043212 glysoja_011073 glysoja_007237 glysoja_049889 glysoja_033264 glysoja_024558 glysoja_021796 glysoja_046404 glysoja_022031 glysoja_044113 glysoja_018345
glysoja_028690 glysoja_004984 glysoja_018822 glysoja_045212 glysoja_043819 glysoja_021449 glysoja_047536 glysoja_006086 glysoja_022665 glysoja_007869 glysoja_033153 glysoja_036301 glysoja_007740 glysoja_040064 glysoja_025382 glysoja_041693 glysoja_040318 glysoja_038512 glysoja_044173 glysoja_016728 glysoja_049753 glysoja_031101 glysoja_003540 glysoja_036530 glysoja_008196
glysoja_001179 glysoja_022161 glysoja_031430 glysoja_008228 glysoja_044241 glysoja_040269 glysoja_031811 glysoja_025325 glysoja_003276 glysoja_033273 glysoja_006014 glysoja_020387 glysoja_010719 glysoja_012625 glysoja_006202 glysoja_008224 glysoja_005705 glysoja_034178 glysoja_040398 glysoja_025056 glysoja_032501 glysoja_026791 glysoja_049559 glysoja_047252 glysoja_048781
glysoja_010928 glysoja_025602 glysoja_007912 glysoja_048403 glysoja_045496 glysoja_026687 glysoja_010827 glysoja_039074 glysoja_001805 glysoja_035174 glysoja_048909 glysoja_025463 glysoja_036188 glysoja_039323 glysoja_003097 glysoja_000473 glysoja_037649 glysoja_043749 glysoja_022063 glysoja_040295 glysoja_025417 glysoja_021286 glysoja_022449 glysoja_029656 glysoja_005164
glysoja_041590 glysoja_036387 glysoja_045805 glysoja_048320 glysoja_023808 glysoja_008131 glysoja_022083 glysoja_031223 glysoja_049766 glysoja_032701 glysoja_004622 glysoja_020351 glysoja_044328 glysoja_049379 glysoja_046281 glysoja_032391 glysoja_009775 glysoja_022037 glysoja_045396 glysoja_007952 glysoja_041023 glysoja_005224 glysoja_037348 glysoja_002465 glysoja_043103
glysoja_021627 glysoja_017316 glysoja_036654 glysoja_007528 glysoja_024872 glysoja_013398 glysoja_038015 glysoja_038915 glysoja_003601 glysoja_022474 glysoja_047837 glysoja_000397 glysoja_043550 glysoja_034578 glysoja_016976 glysoja_005725 glysoja_035448 glysoja_010754 glysoja_047231 glysoja_030909 glysoja_030310 glysoja_004986 glysoja_004381 glysoja_017857 glysoja_021752
glysoja_025100 glysoja_046683 glysoja_013029 glysoja_007595 glysoja_000093 glysoja_007406 glysoja_036642 glysoja_021805 glysoja_005935 glysoja_013179 glysoja_036985 glysoja_049339 glysoja_049336 glysoja_028089 glysoja_000005 glysoja_004932 glysoja_008766 glysoja_014059 glysoja_020867 glysoja_033083 glysoja_020597 glysoja_011319 glysoja_003141 glysoja_011289 glysoja_012272
glysoja_024542 glysoja_028379 glysoja_043211 glysoja_027582 glysoja_043414 glysoja_039463 glysoja_005477 glysoja_036745 glysoja_018435 glysoja_022853 glysoja_043078 glysoja_039818 glysoja_001063 glysoja_041950 glysoja_017038 glysoja_028765 glysoja_046649 glysoja_046740 glysoja_031722 glysoja_040731 glysoja_005327 glysoja_015858 glysoja_046947 glysoja_029754 glysoja_005968
glysoja_001694 glysoja_003212 glysoja_016341 glysoja_019491 glysoja_033532 glysoja_034579 glysoja_037275 glysoja_009686 glysoja_024372 glysoja_043372 glysoja_011582 glysoja_005474 glysoja_013214 glysoja_016725 glysoja_035324 glysoja_027672 glysoja_030003 glysoja_003901 glysoja_029427 glysoja_014492 glysoja_003973 glysoja_002895 glysoja_020926 glysoja_028524 glysoja_015410
glysoja_031262 glysoja_033175 glysoja_029198 glysoja_027424 glysoja_041111 glysoja_042047 glysoja_009412 glysoja_004428 glysoja_010755 glysoja_036229 glysoja_008406 glysoja_042075 glysoja_005851 glysoja_046581 glysoja_015186 glysoja_040200 glysoja_050388 glysoja_007389 glysoja_025039 glysoja_002001 glysoja_041533 glysoja_008904 glysoja_032141 glysoja_018303 glysoja_031258
glysoja_044078 glysoja_007612 glysoja_021684 glysoja_023037 glysoja_032435 glysoja_013923 glysoja_002510 glysoja_047119 glysoja_039773 glysoja_007308 glysoja_011570 glysoja_038980 glysoja_048360 glysoja_049797 glysoja_014162 glysoja_038712 glysoja_000315 glysoja_009774 glysoja_001990 glysoja_004043 glysoja_003710 glysoja_007519 glysoja_019022 glysoja_018857 glysoja_003677
glysoja_041692 glysoja_017972 glysoja_044797 glysoja_009219 glysoja_048638 glysoja_004951 glysoja_028316 glysoja_037305 glysoja_018901 glysoja_034334 glysoja_000705 glysoja_016298 glysoja_050286 glysoja_043341 glysoja_005641 glysoja_040149 glysoja_008620 glysoja_032712 glysoja_014235 glysoja_046384 glysoja_007179 glysoja_007573 glysoja_019208 glysoja_007719 glysoja_016357
glysoja_015595 glysoja_013474 glysoja_034389 glysoja_046605 glysoja_012448 glysoja_033017 glysoja_006415 glysoja_005319 glysoja_040966 glysoja_049292 glysoja_039583 glysoja_012156 glysoja_029502 glysoja_031126 glysoja_019073 glysoja_048955 glysoja_037131 glysoja_043179 glysoja_034243 glysoja_035774 glysoja_050300 glysoja_049572 glysoja_018903 glysoja_043014 glysoja_042801
glysoja_013653 glysoja_049961 glysoja_041993 glysoja_012564 glysoja_012832 glysoja_011738 glysoja_023729 glysoja_014732 glysoja_033975 glysoja_018984 glysoja_036617 glysoja_028318 glysoja_021832 glysoja_048117 glysoja_040101 glysoja_023627 glysoja_039661 glysoja_013088 glysoja_010640 glysoja_040945 glysoja_017437 glysoja_028179 glysoja_049931 glysoja_005799 glysoja_036490
glysoja_006088 glysoja_022673 glysoja_033444 glysoja_015108 glysoja_044486 glysoja_046027 glysoja_011526 glysoja_008477 glysoja_016818 glysoja_025601 glysoja_006236 glysoja_001318 glysoja_005555 glysoja_000979 glysoja_049199 glysoja_035366 glysoja_026789 glysoja_015667 glysoja_008511 glysoja_013730 glysoja_029790 glysoja_013861 glysoja_031606 glysoja_019652 glysoja_048154
glysoja_027856 glysoja_025234 glysoja_017119 glysoja_043947 glysoja_036370 glysoja_028988 glysoja_001458 glysoja_005271 glysoja_013446 glysoja_018557 glysoja_028032 glysoja_008518 glysoja_018965 glysoja_009222 glysoja_019011 glysoja_015917 glysoja_002799 glysoja_009092 glysoja_029900 glysoja_049603 glysoja_022070 glysoja_027015 glysoja_046185 glysoja_017324 glysoja_010705
glysoja_018030 glysoja_031117 glysoja_040242 glysoja_025854 glysoja_017543 glysoja_008123 glysoja_041074 glysoja_028343 glysoja_038437 glysoja_028324 glysoja_032953 glysoja_042903 glysoja_007764 glysoja_036186 glysoja_021614 glysoja_025050 glysoja_000545 glysoja_043002 glysoja_014515 glysoja_003240 glysoja_044682 glysoja_021031 glysoja_036502 glysoja_044584 glysoja_029395
glysoja_006538 glysoja_048940 glysoja_038052 glysoja_020009 glysoja_048041 glysoja_000034 glysoja_029645 glysoja_024184 glysoja_033436 glysoja_015445 glysoja_005035 glysoja_043365 glysoja_041836 glysoja_033778 glysoja_048087 glysoja_020410 glysoja_001409 glysoja_039120 glysoja_049991 glysoja_014773 glysoja_016719 glysoja_000259 glysoja_027919 glysoja_026069 glysoja_017332
glysoja_046502 glysoja_032834 glysoja_021232 glysoja_004673 glysoja_021961 glysoja_023931 glysoja_043366 glysoja_010379 glysoja_036436 glysoja_027372 glysoja_035893 glysoja_005867 glysoja_001474 glysoja_029546 glysoja_027316 glysoja_041372 glysoja_000294 glysoja_005207 glysoja_019501 glysoja_008992 glysoja_022355 glysoja_027405 glysoja_014844 glysoja_045702 glysoja_046361
glysoja_000373 glysoja_012467 glysoja_024779 glysoja_027740 glysoja_047247 glysoja_044698 glysoja_025172 glysoja_030895 glysoja_040739 glysoja_041417 glysoja_015668 glysoja_030731 glysoja_045910 glysoja_031761 glysoja_035118 glysoja_040837 glysoja_048889 glysoja_040950 glysoja_033491 glysoja_027594 glysoja_041752 glysoja_044686 glysoja_022090 glysoja_042427 glysoja_012211
glysoja_009154 glysoja_034679 glysoja_048686 glysoja_046897 glysoja_047998 glysoja_026639 glysoja_000836 glysoja_001345 glysoja_004199 glysoja_038630 glysoja_003732 glysoja_017560 glysoja_044826 glysoja_042783 glysoja_044999 glysoja_028196 glysoja_002795 glysoja_016332 glysoja_012822 glysoja_044266 glysoja_034840 glysoja_019318 glysoja_047746 glysoja_024206 glysoja_040422
glysoja_024573 glysoja_034634 glysoja_014226 glysoja_014791 glysoja_007864 glysoja_019273 glysoja_012594 glysoja_038971 glysoja_029338 glysoja_019579 glysoja_018410 glysoja_037449 glysoja_029467 glysoja_017477 glysoja_010088 glysoja_001346 glysoja_025648 glysoja_001741 glysoja_021249 glysoja_042520 glysoja_033840 glysoja_011685 glysoja_046881 glysoja_030903 glysoja_003348
glysoja_026506 glysoja_026341 glysoja_016677 glysoja_024014 glysoja_034621 glysoja_034916 glysoja_047337 glysoja_040319 glysoja_041003 glysoja_028574 glysoja_005405 glysoja_031423 glysoja_018364 glysoja_049287 glysoja_028409 glysoja_014484 glysoja_030047 glysoja_033519 glysoja_046934 glysoja_034980 glysoja_012515 glysoja_049747 glysoja_034462 glysoja_003551 glysoja_043442
glysoja_025595 glysoja_050268 glysoja_014582 glysoja_011671 glysoja_048558 glysoja_036833 glysoja_006200 glysoja_029731 glysoja_035599 glysoja_026843 glysoja_022837 glysoja_009824 glysoja_016865 glysoja_013360 glysoja_034844 glysoja_037496 glysoja_038751 glysoja_035954 glysoja_036238 glysoja_024340 glysoja_028417 glysoja_009936 glysoja_009079 glysoja_033388 glysoja_011813
glysoja_009054 glysoja_046798 glysoja_027040 glysoja_026136 glysoja_038781 glysoja_026603 glysoja_002413 glysoja_015674 glysoja_035207 glysoja_038816 glysoja_045202 glysoja_041068 glysoja_021681 glysoja_000228 glysoja_023078 glysoja_033752 glysoja_034735 glysoja_012075 glysoja_008798 glysoja_042057 glysoja_004910 glysoja_048050 glysoja_034223 glysoja_025617 glysoja_047787
glysoja_009863 glysoja_040292 glysoja_023031 glysoja_046028 glysoja_021403 glysoja_020688 glysoja_017270 glysoja_035981 glysoja_038645 glysoja_029901 glysoja_041510 glysoja_047369 glysoja_027486 glysoja_026990 glysoja_039024 glysoja_003198 glysoja_015945 glysoja_049994 glysoja_044779 glysoja_036235 glysoja_000086 glysoja_008781 glysoja_027093 glysoja_021081 glysoja_008160
glysoja_005165 glysoja_020610 glysoja_030894 glysoja_026725 glysoja_003865 glysoja_047515 glysoja_013686 glysoja_040066 glysoja_029786 glysoja_020056 glysoja_019546 glysoja_035240 glysoja_016696 glysoja_020196 glysoja_037416 glysoja_014423 glysoja_043139 glysoja_031093 glysoja_048795 glysoja_017599 glysoja_033545 glysoja_027029 glysoja_031736 glysoja_034581 glysoja_000680
glysoja_014289 glysoja_024463 glysoja_026081 glysoja_040080 glysoja_011630 glysoja_009158 glysoja_040719 glysoja_021034 glysoja_049782 glysoja_003157 glysoja_047235 glysoja_022247 glysoja_033715 glysoja_008900 glysoja_014739 glysoja_018214 glysoja_007844 glysoja_022731 glysoja_032040 glysoja_021275 glysoja_045664 glysoja_004852 glysoja_048308 glysoja_030987 glysoja_013019
glysoja_006110 glysoja_041318 glysoja_041949 glysoja_034681 glysoja_011705 glysoja_014121 glysoja_004710 glysoja_021373 glysoja_024048 glysoja_035025 glysoja_005668 glysoja_015261 glysoja_017448 glysoja_007995 glysoja_043105 glysoja_014825 glysoja_031995 glysoja_032439 glysoja_018590 glysoja_029797 glysoja_009465 glysoja_013860 glysoja_013912 glysoja_038985 glysoja_008056
glysoja_022587 glysoja_047618 glysoja_035321 glysoja_046795 glysoja_012131 glysoja_042101 glysoja_050393 glysoja_033663 glysoja_024719 glysoja_003175 glysoja_043921 glysoja_027635 glysoja_016863 glysoja_024230 glysoja_007401 glysoja_030651 glysoja_043723 glysoja_001359 glysoja_037872 glysoja_021289 glysoja_003315 glysoja_039714 glysoja_034153 glysoja_045096 glysoja_003118
glysoja_023326 glysoja_036431 glysoja_027974 glysoja_001421 glysoja_006868 glysoja_026754 glysoja_028076 glysoja_037643 glysoja_019051 glysoja_049468 glysoja_026561 glysoja_013655 glysoja_012890 glysoja_040901 glysoja_040987 glysoja_048188 glysoja_006757 glysoja_024570 glysoja_033510 glysoja_036712 glysoja_034655 glysoja_026514 glysoja_035908 glysoja_022882 glysoja_008027
glysoja_032228 glysoja_049796 glysoja_022226 glysoja_034403 glysoja_040946 glysoja_035436 glysoja_019422 glysoja_005724 glysoja_033152 glysoja_050343 glysoja_025022 glysoja_039928 glysoja_048956 glysoja_016468 glysoja_030189 glysoja_020649 glysoja_041672 glysoja_020358 glysoja_024536 glysoja_024196 glysoja_013129 glysoja_044075 glysoja_046602 glysoja_020210 glysoja_024419
glysoja_018347 glysoja_042720 glysoja_016646 glysoja_039725 glysoja_039668 glysoja_000603 glysoja_022867 glysoja_036664 glysoja_009708 glysoja_029842 glysoja_014044 glysoja_025162 glysoja_032224 glysoja_002462 glysoja_044566 glysoja_033755 glysoja_001758 glysoja_022771 glysoja_006696 glysoja_043753 glysoja_042667 glysoja_009152 glysoja_031045 glysoja_030259 glysoja_019555
glysoja_020756 glysoja_002964 glysoja_020286 glysoja_043580 glysoja_040255 glysoja_015009 glysoja_033994 glysoja_041819 glysoja_042383 glysoja_022500 glysoja_004940 glysoja_014530 glysoja_045257 glysoja_004227 glysoja_044160 glysoja_003571 glysoja_039708 glysoja_048769 glysoja_029080 glysoja_023980 glysoja_031689 glysoja_013623 glysoja_003380 glysoja_011960 glysoja_048222
glysoja_028134 glysoja_032229 glysoja_008619 glysoja_000363 glysoja_045953 glysoja_031001 glysoja_021304 glysoja_006653 glysoja_004907 glysoja_011528 glysoja_046718 glysoja_012860 glysoja_019875 glysoja_042011 glysoja_042901 glysoja_029370 glysoja_020057 glysoja_037712 glysoja_016762 glysoja_027751 glysoja_008172 glysoja_037054 glysoja_034622 glysoja_012779 glysoja_043639
glysoja_047909 glysoja_023480 glysoja_027718 glysoja_023649 glysoja_010111 glysoja_041602 glysoja_005510 glysoja_003593 glysoja_026254 glysoja_017796 glysoja_026881 glysoja_013139 glysoja_044819 glysoja_040882 glysoja_033117 glysoja_046406 glysoja_037698 glysoja_028906 glysoja_030340 glysoja_043990 glysoja_022742 glysoja_046995 glysoja_014181 glysoja_031036 glysoja_030246
glysoja_038588 glysoja_016934 glysoja_004011 glysoja_028260 glysoja_041106 glysoja_009020 glysoja_018188 glysoja_029948 glysoja_044426 glysoja_004346 glysoja_030563 glysoja_035721 glysoja_008805 glysoja_044200 glysoja_009403 glysoja_028670 glysoja_010821 glysoja_008920 glysoja_037116 glysoja_017198 glysoja_026216 glysoja_040340 glysoja_042007 glysoja_030945 glysoja_010883
glysoja_038191 glysoja_024183 glysoja_048106 glysoja_002827 glysoja_007597 glysoja_017216 glysoja_035380 glysoja_021219 glysoja_034505 glysoja_011470 glysoja_017914 glysoja_041440 glysoja_000769 glysoja_026325 glysoja_034933 glysoja_000926 glysoja_011786 glysoja_022743 glysoja_005786 glysoja_001788 glysoja_038558 glysoja_002328 glysoja_028527 glysoja_004399 glysoja_018041
glysoja_028649 glysoja_000939 glysoja_012095 glysoja_045288 glysoja_024602 glysoja_048364 glysoja_014604 glysoja_041624 glysoja_003577 glysoja_016993 glysoja_009969 glysoja_026989 glysoja_008925 glysoja_033559 glysoja_030011 glysoja_031881 glysoja_037711 glysoja_013460 glysoja_014146 glysoja_013658 glysoja_007906 glysoja_045156 glysoja_037632 glysoja_030520 glysoja_001483
glysoja_029644 glysoja_038574 glysoja_004981 glysoja_012098 glysoja_002537 glysoja_004774 glysoja_020852 glysoja_012415 glysoja_003180 glysoja_035572 glysoja_047500 glysoja_030223 glysoja_018294 glysoja_016674 glysoja_048585 glysoja_029294 glysoja_014798 glysoja_010675 glysoja_030683 glysoja_008296 glysoja_027327 glysoja_037656 glysoja_007013 glysoja_044945 glysoja_039990
glysoja_003689 glysoja_021390 glysoja_024226 glysoja_026344 glysoja_030798 glysoja_019795 glysoja_043297 glysoja_021303 glysoja_024331 glysoja_008340 glysoja_022293 glysoja_017681 glysoja_032140 glysoja_042795 glysoja_049213 glysoja_043830 glysoja_023210 glysoja_038475 glysoja_015837 glysoja_019569 glysoja_023691 glysoja_014517 glysoja_014925 glysoja_045083 glysoja_043502
glysoja_026524 glysoja_041825 glysoja_036268 glysoja_046446 glysoja_026750 glysoja_006857 glysoja_019602 glysoja_036746 glysoja_012337 glysoja_036270 glysoja_004841 glysoja_013592 glysoja_006753 glysoja_005028 glysoja_017799 glysoja_036428 glysoja_036926 glysoja_028950 glysoja_046293 glysoja_020789 glysoja_013473 glysoja_011062 glysoja_010156 glysoja_030577 glysoja_022092
glysoja_044351 glysoja_026544 glysoja_044334 glysoja_005385 glysoja_019390 glysoja_049430 glysoja_038513 glysoja_013394 glysoja_024804 glysoja_041418 glysoja_043011 glysoja_028041 glysoja_049865 glysoja_015448 glysoja_032537 glysoja_006849 glysoja_042554 glysoja_044671 glysoja_015821 glysoja_006341 glysoja_000187 glysoja_016645 glysoja_004987 glysoja_025067 glysoja_040102
glysoja_015412 glysoja_009090 glysoja_018797 glysoja_043392 glysoja_019282 glysoja_048935 glysoja_022248 glysoja_013863 glysoja_044580 glysoja_044705 glysoja_043007 glysoja_007333 glysoja_012314 glysoja_034687 glysoja_028149 glysoja_019770 glysoja_013677 glysoja_012033 glysoja_010682 glysoja_000255 glysoja_020017 glysoja_027959 glysoja_014180 glysoja_003064 glysoja_005371
glysoja_012945 glysoja_042574 glysoja_025713 glysoja_039953 glysoja_012533 glysoja_035067 glysoja_049542 glysoja_006927 glysoja_039096 glysoja_037795 glysoja_026724 glysoja_029889 glysoja_020671
